EMBL GEMs Rummeliibacillus stabekisii PP9: Membrane bioenergetics
Organism: Rummeliibacillus stabekisii PP9
3 reactions and 7 genes.
The model file names no subsystems; reactions are grouped by the subsystem or pathway that their identifiers have in BiGG, VMH, KEGG or MetaCyc, so a group may be only a fragment of its pathway.

1. FMN reductase  NADPH dependent
   FMN + H+ + NADPH -> NADP+ + Flavin mononucleotide reduced  (cytosol)
   Genes: WP_066791477.1

2. Menauinol oxidase  72 protons
   4 H+ [cytosol] + 0.5 O2 [cytosol] + Menaquinol 7 [cytosol] -> H2O [cytosol] + 4 H+ [extracellular space] + Menaquinone 7 [cytosol]
   Genes: WP_066785053.1 and WP_066785056.1 and WP_066785060.1 and WP_066785064.1

3. NADH dehydrogenase  Menaquinone 7  no proton
   H+ + NADH + Menaquinone 7 -> NAD+ + Menaquinol 7  (cytosol)
   Genes: WP_066786890.1 or WP_066789215.1